21 > 4 > 1 > 1 > 5 > 2
Solanum tuberosum, MapMan bin assignment (Mercator4 v7, UniTato)

Identifier: 21.4.1.1.5.2
Parent bin: Cell wall organisation > cell wall proteins > hydroxyproline-rich glycoprotein activities > arabinogalactan-protein activities > arabinogalactan protein glycosylation

Genes assigned to this bin (3):
- Soltu.DM.08G010910
- Soltu.DM.08G028650
- Soltu.DM.03G023010
